Xylan degradation in Kalmanozyma brasiliensis GHG001

Class: Glycan degradation. Proteins placed by automatic annotation (unreviewed entries).

Other members. Genes: PSEUBRA_SCAF23g05173 (V5EUU0), PSEUBRA_SCAF13g01993 (V5EZ11)
